Pyridoxine 5'-phosphate biosynthesis in Lysobacter antibioticus

Class: Cofactor biosynthesis. Proteins placed by automatic annotation (unreviewed entries).

Sub-pathway: pyridoxine 5'-phosphate from D-erythrose 4-phosphate
Step 3 of 5: phosphoserine transaminase (EC 2.6.1.52). Genes: serC (LA76x_2257, A0A0S2FA25)
  4-(phosphooxy)-L-threonine + 2-oxoglutarate = (R)-3-hydroxy-2-oxo-4-phosphooxybutanoate + L-glutamate [RHEA:16573]
  O-phospho-L-serine + 2-oxoglutarate = 3-phosphooxypyruvate + L-glutamate [RHEA:14329]
Step 4 of 5: 4-hydroxythreonine-4-phosphate dehydrogenase (EC 1.1.1.262). Genes: pdxA (LA76x_4040, A0A0S2FF47)
  4-(phosphooxy)-L-threonine + NAD(+) = 3-amino-2-oxopropyl phosphate + CO2 + NADH [RHEA:32275]
Step 5 of 5: pyridoxine 5'-phosphate synthase (EC 2.6.99.2). Genes: pdxJ (LA76x_0013, A0A0S2F3N2)
  3-amino-2-oxopropyl phosphate + 1-deoxy-D-xylulose 5-phosphate = pyridoxine 5'-phosphate + phosphate + 2 H2O + H(+) [RHEA:15265]
